Organism: Garicola koreensis. Proteins placed by automatic annotation (unreviewed entries).

Sub-pathway: (S)-tetrahydrodipicolinate from L-aspartate
Step 1 of 4: aspartate kinase (EC 2.7.2.4). Genes: FHX47_001522 (A0A7W5TRK4)
  L-aspartate + ATP = 4-phospho-L-aspartate + ADP [RHEA:23776]
Step 3 of 4: 4-hydroxy-tetrahydrodipicolinate synthase (EC 4.3.3.7). Genes: dapA (FHX47_001264, A0A7W5TR51)
  L-aspartate 4-semialdehyde + pyruvate = (2S,4S)-4-hydroxy-2,3,4,5-tetrahydrodipicolinate + H2O + H(+) [RHEA:34171]
Step 4 of 4: 4-hydroxy-tetrahydrodipicolinate reductase (EC 1.17.1.8). Genes: dapB (FHX47_001261, A0A7W5XP91)
  (S)-2,3,4,5-tetrahydrodipicolinate + NADP(+) + H2O = (2S,4S)-4-hydroxy-2,3,4,5-tetrahydrodipicolinate + NADPH + H(+) [RHEA:35331]
  (S)-2,3,4,5-tetrahydrodipicolinate + NAD(+) + H2O = (2S,4S)-4-hydroxy-2,3,4,5-tetrahydrodipicolinate + NADH + H(+) [RHEA:35323]

Sub-pathway: LL-2,6-diaminopimelate from (S)-tetrahydrodipicolinate (succinylase route)
Step 1 of 3: 2,3,4,5-tetrahydropyridine-2,6-dicarboxylate N-succinyltransferase (EC 2.3.1.117). Genes: dapD (FHX47_001100, A0A7W5TPU0)
  (S)-2,3,4,5-tetrahydrodipicolinate + succinyl-CoA + H2O = (S)-2-succinylamino-6-oxoheptanedioate + CoA [RHEA:17325]

Sub-pathway: DL-2,6-diaminopimelate from LL-2,6-diaminopimelate
Step 1 of 1: diaminopimelate epimerase (EC 5.1.1.7). Genes: dapF (FHX47_001277, A0A7W5Y0Y1)
  (2S,6S)-2,6-diaminopimelate = meso-2,6-diaminopimelate [RHEA:15393]

Sub-pathway: L-lysine from DL-2,6-diaminopimelate
Step 1 of 1: diaminopimelate decarboxylase (EC 4.1.1.20). Genes: lysA (FHX47_000369, A0A7W5TNP6)
  meso-2,6-diaminopimelate + H(+) = L-lysine + CO2 [RHEA:15101]

Pathway: L-lysine biosynthesis via DAP pathway (amino-acid biosynthesis) in Garicola koreensis.
